Pathway: Glyoxylate and dicarboxylate metabolism - Hypericibacter adhaerens
KEGG pathway hadh00630
Organism: Hypericibacter adhaerens (Prokaryotes > Bacteria > Alphaproteobacteria > Hypericibacter)
The steps and any description are KEGG's general ones. This genome's genes are matched to them by orthology.
Class: Metabolism > Carbohydrate metabolism

Propanoyl-CoA metabolism, propanoyl-CoA => succinyl-CoA (module M00741, complete in this genome):
1) Propanoyl-CoA => (S)-Methylmalonyl-CoA. ATP + Propanoyl-CoA + HCO3- <=> ADP + Orthophosphate + (S)-Methylmalonyl-CoA (R01859, EC 6.4.1.3). Catalysed by propionyl-CoA carboxylase alpha subunit: pccA (FRZ61_18470); propionyl-CoA carboxylase beta subunit: FRZ61_18450.
2) (S)-Methylmalonyl-CoA => (R)-Methylmalonyl-CoA. (R)-Methylmalonyl-CoA <=> (S)-Methylmalonyl-CoA (R02765, EC 5.1.99.1). Catalysed by methylmalonyl-CoA/ethylmalonyl-CoA epimerase: FRZ61_22820.
3) (R)-Methylmalonyl-CoA <=> Succinyl-CoA (R00833, EC 5.4.99.2). Catalysed by methylmalonyl-CoA mutase: mcmA (FRZ61_42810).

Ethylmalonyl pathway (module M00373, partly present):
1) Acetyl-CoA => Acetoacetyl-CoA. 2 Acetyl-CoA <=> CoA + Acetoacetyl-CoA (R00238, EC 2.3.1.9). Catalysed by acetyl-CoA C-acetyltransferase: thlA (FRZ61_06310), FRZ61_17720, yfcY (FRZ61_40530), atoB (FRZ61_44710), FRZ61_51360.
2) Acetoacetyl-CoA => (R)-3-Hydroxybutanoyl-CoA. (R)-3-Hydroxybutanoyl-CoA + NADP+ <=> Acetoacetyl-CoA + NADPH + H+ (R01977, EC 1.1.1.36). Catalysed by acetoacetyl-CoA reductase: fabG (FRZ61_14330), FRZ61_44700.
3) (R)-3-Hydroxybutanoyl-CoA => Crotonoyl-CoA. (R)-3-Hydroxybutanoyl-CoA <=> Crotonoyl-CoA + H2O (R03027, EC 4.2.1.55). Catalysed by 3-hydroxybutyryl-CoA dehydratase: maoC (FRZ61_01170), FRZ61_07030.
4) Crotonoyl-CoA => (2S)-Ethylmalonyl-CoA. (2S)-Ethylmalonyl-CoA + NADP+ <=> Crotonoyl-CoA + CO2 + NADPH + H+ (R09291, EC 1.3.1.85). Catalysed by crotonyl-CoA carboxylase/reductase: adhP (FRZ61_01130), FRZ61_44220.
5) (2S)-Ethylmalonyl-CoA <=> (2R)-Ethylmalonyl-CoA (R09979, EC 5.1.99.1). Catalysed by methylmalonyl-CoA/ethylmalonyl-CoA epimerase: FRZ61_22820.
6) (2R)-Ethylmalonyl-CoA <=> (2S)-Methylsuccinyl-CoA (R09292, EC 5.4.99.63). Catalysed by ethylmalonyl-CoA mutase: FRZ61_44140.
7) (2S)-Methylsuccinyl-CoA => 2-Methylfumaryl-CoA. (2S)-Methylsuccinyl-CoA + Electron-transferring flavoprotein <=> 2-Methylfumaryl-CoA + Reduced electron-transferring flavoprotein (R09293, EC 1.3.8.12). Catalysed by (2S)-methylsuccinyl-CoA dehydrogenase: FRZ61_44230.
8) 2-Methylfumaryl-CoA => L-erythro-3-Methylmalyl-CoA. L-erythro-3-Methylmalyl-CoA <=> 2-Methylfumaryl-CoA + H2O (R05076, EC 4.2.1.148). Catalysed by 2-methylfumaryl-CoA hydratase: mch (FRZ61_47240).
9) L-erythro-3-Methylmalyl-CoA => Propanoyl-CoA + Glyoxylate. Propanoyl-CoA + Glyoxylate <=> L-erythro-3-Methylmalyl-CoA (R00934, EC 4.1.3.24). Catalysed by malyl-CoA/(S)-citramalyl-CoA lyase: FRZ61_42590, FRZ61_45950.
10) Glyoxylate <=> L-Malyl-CoA. L-Malyl-CoA <=> Acetyl-CoA + Glyoxylate (R00473, EC 4.1.3.24). Catalysed by malyl-CoA/(S)-citramalyl-CoA lyase: FRZ61_42590, FRZ61_45950.
11) L-Malyl-CoA => (S)-Malate. Reaction R10612. No gene is listed for this step.
12) From the product of step 9: Propanoyl-CoA => (S)-Methylmalonyl-CoA. Reaction R01859 (pccA, FRZ61_18450), as in step 1 of module M00741.
13) (S)-Methylmalonyl-CoA => (R)-Methylmalonyl-CoA. Reaction R02765 (FRZ61_22820), as in step 2 of module M00741.
14) (R)-Methylmalonyl-CoA => Succinyl-CoA. Reaction R00833 (mcmA), as in step 3 of module M00741.

Glyoxylate cycle (module M00012, partly present):
1) Acetyl-CoA + Oxaloacetate <=> Citrate. Citrate + CoA <=> Acetyl-CoA + H2O + Oxaloacetate (R00351, EC 2.3.3.1). Catalysed by citrate synthase: FRZ61_22560.
2) Citrate <=> cis-Aconitate. Citrate <=> cis-Aconitate + H2O (R01325, EC 4.2.1.3). Catalysed by aconitate hydratase A / 2-methylisocitrate dehydratase: FRZ61_48800.
3) cis-Aconitate <=> Isocitrate. Isocitrate <=> cis-Aconitate + H2O (R01900, EC 4.2.1.3). Catalysed by aconitate hydratase A / 2-methylisocitrate dehydratase: FRZ61_48800.
4) Isocitrate => Glyoxylate. Reaction R00479. No gene is listed for this step.
5) Acetyl-CoA + Glyoxylate => (S)-Malate. Reaction R00473 (FRZ61_42590, FRZ61_45950), as in step 10 of module M00373. Then: L-Malyl-CoA + H2O <=> (S)-Malate + CoA (R10612). No gene is listed for this reaction.
6) (S)-Malate <=> Oxaloacetate. (S)-Malate + NAD+ <=> Oxaloacetate + NADH + H+ (R00342, EC 1.1.1.37). Catalysed by malate dehydrogenase: mdh (FRZ61_43700), mdh (FRZ61_47080).

Further reactions:
- 2-Phosphoglycolate => Glycolate. 2-Phosphoglycolate + H2O <=> Glycolate + Orthophosphate (R01334, EC 3.1.3.18). Catalysed by phosphoglycolate phosphatase: FRZ61_15860, FRZ61_18420, FRZ61_22140, cbbZ (FRZ61_36530).
- Glycolate + Oxygen <=> Glyoxylate + Hydrogen peroxide (R00475, EC 1.1.3.15). Catalysed by glycolate dehydrogenase FAD-linked subunit: FRZ61_40330; glycolate dehydrogenase FAD-binding subunit: glcE (FRZ61_40320); glycolate dehydrogenase iron-sulfur subunit: FRZ61_40310.
- Hydrogen peroxide => Oxygen. 2 Hydrogen peroxide <=> Oxygen + 2 H2O (R00009, EC 1.11.1.6). Catalysed by catalase: FRZ61_07360, srpA (FRZ61_31420).
- Glycine => L-Serine. 5,10-Methylenetetrahydrofolate + Glycine + H2O <=> Tetrahydrofolate + L-Serine (R00945, EC 2.1.2.1). Catalysed by glycine hydroxymethyltransferase: glyA2 (FRZ61_26530).
- Hydroxypyruvate => D-Glycerate. D-Glycerate + NAD+ <=> Hydroxypyruvate + NADH + H+ (R01388, EC 1.1.1.26, 1.1.1.81). Catalysed by glyoxylate reductase: FRZ61_52660; glyoxylate/hydroxypyruvate reductase: FRZ61_04560.
- Hydroxypyruvate => D-Glycerate. D-Glycerate + NADP+ <=> Hydroxypyruvate + NADPH + H+ (R01392, EC 1.1.1.79, 1.1.1.81). Catalysed by glyoxylate/hydroxypyruvate reductase: FRZ61_04560.
- Glycine => Ammonia. Glycine + Tetrahydrofolate + NAD+ <=> 5,10-Methylenetetrahydrofolate + Ammonia + CO2 + NADH + H+ (R01221, EC 1.4.1.27). Catalysed by glycine cleavage system P protein (glycine dehydrogenase) subunit 1: gcvPA (FRZ61_07950); glycine cleavage system P protein (glycine dehydrogenase) subunit 2: FRZ61_07960; dihydrolipoyl dehydrogenase: FRZ61_21880, FRZ61_47020; glycine cleavage system T protein (aminomethyltransferase): FRZ61_07930; glycine cleavage system H protein: gcvH (FRZ61_07940).
- Formate <=> CO2. Formate + NAD+ <=> H+ + CO2 + NADH (R00519, EC 1.17.1.9). Catalysed by formate dehydrogenase: FRZ61_06450, FRZ61_39130; formate dehydrogenase major subunit: fdhF (FRZ61_01860), fdoG (FRZ61_14840); formate dehydrogenase iron-sulfur subunit: fdsB (FRZ61_01870), fdoH (FRZ61_14850); formate dehydrogenase subunit delta: FRZ61_01840; formate dehydrogenase subunit gamma: FRZ61_01880, fdoI (FRZ61_14860).
- Glycolate <=> Glyoxylate. Glycolate + NADP+ <=> Glyoxylate + NADPH + H+ (R00465, EC 1.1.1.79). Catalysed by glyoxylate/hydroxypyruvate reductase: FRZ61_04560.
- Glycolate => Glyoxylate. Glycolate + Acceptor <=> Glyoxylate + Reduced acceptor (R00476, EC 1.1.99.14). Catalysed by glycolate dehydrogenase FAD-linked subunit: FRZ61_40330; glycolate dehydrogenase FAD-binding subunit: glcE; glycolate dehydrogenase iron-sulfur subunit: FRZ61_40310.
- Glycolate <=> Glyoxylate. Glycolate + NAD+ <=> Glyoxylate + NADH + H+ (R00717, EC 1.1.1.26). Catalysed by glyoxylate reductase: FRZ61_52660.
- L-Glutamate => L-Glutamine. ATP + L-Glutamate + Ammonia <=> ADP + Orthophosphate + L-Glutamine (R00253, EC 6.3.1.2). Catalysed by glutamine synthetase: FRZ61_13580, FRZ61_17130, spuI (FRZ61_19650), FRZ61_23150, FRZ61_26710, FRZ61_27310, FRZ61_28300, FRZ61_29580, FRZ61_34030.
- D-Glycerate => 2-Phospho-D-glycerate. D-Glycerate + ATP <=> 2-Phospho-D-glycerate + ADP (R08572, EC 2.7.1.165). Catalysed by glycerate 2-kinase: FRZ61_40240.
- Acetate => Acetyl-CoA. ATP + Acetate + CoA <=> AMP + Diphosphate + Acetyl-CoA (R00235, EC 6.2.1.1). Catalysed by acetyl-CoA synthetase: acsA (FRZ61_51600).
- N-Formylderivatives => Formate. N-Formyl-L-glutamate + H2O <=> Formate + L-Glutamate (R00525, EC 3.5.1.68). Catalysed by N-formylglutamate deformylase: FRZ61_16200.
- meso-Tartaric acid <=> 2-Hydroxy-3-oxosuccinate. meso-Tartaric acid + NAD+ <=> 2-Hydroxy-3-oxosuccinate + NADH + H+ (R02545, EC 1.1.1.93). Catalysed by tartrate dehydrogenase/decarboxylase / D-malate dehydrogenase: FRZ61_28290.
- (R,R)-Tartaric acid <=> 2-Hydroxy-3-oxosuccinate. (R,R)-Tartaric acid + NAD+ <=> 2-Hydroxy-3-oxosuccinate + NADH + H+ (R06180, EC 1.1.1.93). Catalysed by tartrate dehydrogenase/decarboxylase / D-malate dehydrogenase: FRZ61_28290.

Modules complete in this genome:
- Propanoyl-CoA metabolism, propanoyl-CoA => succinyl-CoA (M00741)
- Glycine cleavage system (M00621)
